# Valine, leucine and isoleucine degradation - Capnocytophaga stomatis
KEGG pathway csto00280
Organism: Capnocytophaga stomatis (Prokaryotes > Bacteria > Bacteroidota > Capnocytophaga)
Genes are placed on KEGG's reference pathway by orthology. The organism may not use every step.
Class: Metabolism > Amino acid metabolism

Reactions:
* L-Leucine <=> 4-Methyl-2-oxopentanoate. L-Leucine + 2-Oxoglutarate <=> 4-Methyl-2-oxopentanoate + L-Glutamate (R01090, EC 2.6.1.42). Catalysed by branched-chain amino acid aminotransferase: CGC58_00675, CGC58_09215.
* Enzyme N6-(dihydrolipoyl)lysine => Enzyme N6-(lipoyl)lysine. Enzyme N6-(dihydrolipoyl)lysine + NAD+ <=> Enzyme N6-(lipoyl)lysine + NADH + H+ (R07618, EC 1.8.1.4). Catalysed by dihydrolipoyl dehydrogenase: lpdA (CGC58_01100), lpdA (CGC58_00470).
* 3-Methylcrotonyl-CoA => 3-Methylglutaconyl-CoA. ATP + 3-Methylcrotonyl-CoA + HCO3- <=> ADP + Orthophosphate + 3-Methylglutaconyl-CoA (R04138, EC 6.4.1.4). Catalysed by 3-methylcrotonyl-CoA carboxylase beta subunit: CGC58_04805.
* (S)-3-Hydroxy-3-methylglutaryl-CoA => Acetoacetate. (S)-3-Hydroxy-3-methylglutaryl-CoA <=> Acetyl-CoA + Acetoacetate (R01360, EC 4.1.3.4). Catalysed by hydroxymethylglutaryl-CoA lyase: CGC58_01795.
* (R)-Methylmalonyl-CoA <=> Succinyl-CoA (R00833, EC 5.4.99.2). Catalysed by methylmalonyl-CoA mutase: CGC58_02955.
* 2-Methylacetoacetyl-CoA => Propanoyl-CoA + Acetyl-CoA. Propanoyl-CoA + Acetyl-CoA <=> CoA + 2-Methylacetoacetyl-CoA (R00927, EC 2.3.1.16). Catalysed by acetyl-CoA acyltransferase: CGC58_00850.
* Acetyl-CoA <=> Acetoacetyl-CoA. 2 Acetyl-CoA <=> CoA + Acetoacetyl-CoA (R00238, EC 2.3.1.16). Catalysed by acetyl-CoA acyltransferase: CGC58_00850.
* L-Valine <=> 3-Methyl-2-oxobutanoic acid. L-Valine + 2-Oxoglutarate <=> 3-Methyl-2-oxobutanoic acid + L-Glutamate (R01214, EC 2.6.1.42). Catalysed by branched-chain amino acid aminotransferase: CGC58_00675, CGC58_09215.
* L-Isoleucine <=> (S)-3-Methyl-2-oxopentanoic acid. L-Isoleucine + 2-Oxoglutarate <=> (S)-3-Methyl-2-oxopentanoic acid + L-Glutamate (R02199, EC 2.6.1.42). Catalysed by branched-chain amino acid aminotransferase: CGC58_00675, CGC58_09215.
